EMBL GEMs Citreicella thiooxidans DSM 10146: Transport, Outer Membrane
Organism: Citreicella thiooxidans DSM 10146
14 reactions and 6 genes.
The model file names no subsystems; reactions are grouped by the subsystem or pathway that their identifiers have in BiGG, VMH, KEGG or MetaCyc, so a group may be only a fragment of its pathway.

1. 3-methylbutanoic acid transport via diffusion (extracellular to periplasm) (3MBtex)
   3-Methylbutanoic acid [extracellular space] <=> 3-Methylbutanoic acid [periplasm]
   Genes: BLQ77_RS04090 [WP_089955688_1] or BLQ77_RS18175 [WP_089961784_1]

2. 4-Hydroxybenzoate transport (extracellular) (4HBZtex)
   4-Hydroxybenzoate [extracellular space] <=> 4-Hydroxybenzoate [periplasm]
   Genes: BLQ77_RS04090 [WP_089955688_1] or BLQ77_RS18175 [WP_089961784_1]

3. Arsenate transporter (extracellular to periplasm) (ASO4tex)
   Arsenate [extracellular space] <=> Arsenate [periplasm]
   Genes: BLQ77_RS04090 [WP_089955688_1] or BLQ77_RS18175 [WP_089961784_1]

4. Catechol transport via diffusion  extracellular to periplasm (CATECHOLtex)
   Catechol [extracellular space] <=> Catechol [periplasm]

5. Ferulate transport via diffusion  extracellular to periplasm (FERtex)
   Ferulate [extracellular space] <=> Ferulate [periplasm]

6. Guanine transport via diffusion (extracellular to periplasm) (GUAtex)
   Guanine [extracellular space] <=> Guanine [periplasm]
   Genes: BLQ77_RS04090 [WP_089955688_1] or BLQ77_RS18175 [WP_089961784_1]

7. 4-hydroxyphenylacetate transport via diffusion (extracellular to periplasm) (HPAtex)
   4-Hydroxyphenylacetate [extracellular space] <=> 4-Hydroxyphenylacetate [periplasm]
   Genes: BLQ77_RS04885 [WP_089956127_1]

8. KDO(2)-lipid IV A transport via vector (periplasm to extracellular) (K2L4Atex)
   KDO(2)-lipid IV(A) [periplasm] => KDO(2)-lipid IV(A) [extracellular space]

9. Oxalate:Formate antiporter (extracellular to periplasm) (OXFOtex)
   Oxalate [extracellular space] <=> Oxalate [periplasm]
   Genes: BLQ77_RS04090 [WP_089955688_1] or BLQ77_RS18175 [WP_089961784_1]

10. Toluene  outer membrane porin transport (TOLtex)
   Toluene [extracellular space] <=> Toluene [periplasm]
   Genes: BLQ77_RS04090 [WP_089955688_1] or BLQ77_RS18175 [WP_089961784_1]

11. Novobiocin transport via diffusion (extracellular to periplasm) (NOVBCNtex)
   Novobiocin [extracellular space] <=> Novobiocin [periplasm]
   Genes: none (spontaneous)

12. Novobiocin transport via TolC system (NOVBCNtpp)
   H+ [periplasm] + Novobiocin [periplasm] => H+ [cytosol] + Novobiocin [extracellular space]
   Genes: BLQ77_RS11185 [WP_008883102_1] and BLQ77_RS00195 [WP_089954026_1] and BLQ77_RS11180 [WP_089958973_1]

13. Rifampin transport via diffusion (extracellular to periplasm) (RFAMPtex)
   Rifampin [extracellular space] <=> Rifampin [periplasm]
   Genes: none (spontaneous)

14. Rifampin transport via TolC system (RFAMPtpp)
   H+ [periplasm] + Rifampin [periplasm] => H+ [cytosol] + Rifampin [extracellular space]
   Genes: BLQ77_RS11185 [WP_008883102_1] and BLQ77_RS00195 [WP_089954026_1] and BLQ77_RS11180 [WP_089958973_1]

Genes: BLQ77_RS04090, BLQ77_RS18175, BLQ77_RS04885, BLQ77_RS11185, BLQ77_RS00195, BLQ77_RS11180